# Novobiocin biosynthesis - Parvularcula bermudensis
KEGG pathway pbr00401
Organism: Parvularcula bermudensis (Prokaryotes > Bacteria > Alphaproteobacteria > Parvularcula)
Derived from the reference map by orthology, which does not show that the pathway is active here.
Only part of this genome's gene assignments is listed here.
Class: Metabolism > Biosynthesis of other secondary metabolites

Reactions:
* L-Tyrosine <=> 3-(4-Hydroxyphenyl)pyruvate. L-Tyrosine + 2-Oxoglutarate <=> 3-(4-Hydroxyphenyl)pyruvate + L-Glutamate (R00734, EC 2.6.1.1, 2.6.1.57, 2.6.1.9). Catalysed by aspartate aminotransferase: PB2503_00807; histidinol-phosphate aminotransferase: PB2503_02802, PB2503_08454; aromatic-amino-acid transaminase: PB2503_07814.
* Prephenate => 3-(4-Hydroxyphenyl)pyruvate. Prephenate + NAD+ <=> 3-(4-Hydroxyphenyl)pyruvate + CO2 + NADH + H+ (R01728, EC 1.3.1.12). Catalysed by cyclohexadieny/prephenate dehydrogenase: PB2503_04672.
